Cyanoamino acid metabolism - Peptoniphilus genitalis
KEGG pathway pgk00460
Organism: Peptoniphilus genitalis (Prokaryotes > Bacteria > other Bacillota > Peptoniphilus)
Derived from the reference map by orthology, which does not show that the pathway is active here.
Only part of this genome's gene assignments is listed here.
Class: Metabolism > Metabolism of other amino acids

[Reactions]
* L-Aspartate => L-Asparagine. ATP + L-Aspartate + Ammonia <=> AMP + Diphosphate + L-Asparagine (R00483, EC 6.3.1.1). Catalysed by aspartate--ammonia ligase: asnA (M9426_08230).
* 3-Cyano-L-alanine => gamma-Glutamyl-beta-cyanoalanine. 3-Cyano-L-alanine + L-Glutamate <=> gamma-Glutamyl-beta-cyanoalanine + H2O (R03970, EC 2.3.2.2). Catalysed by gamma-glutamyltranspeptidase / glutathione hydrolase: M9426_03185.
* 3-Aminopropiononitrile => gamma-Glutamyl-beta-aminopropiononitrile. 3-Aminopropiononitrile + L-Glutamate <=> gamma-Glutamyl-beta-aminopropiononitrile + H2O (R03971, EC 2.3.2.2). Catalysed by gamma-glutamyltranspeptidase / glutathione hydrolase: M9426_03185.
